5-phospho-alpha-D-ribose 1-diphosphate biosynthesis in Syntrophobacter fumaroxidans MPOB

Class: Metabolic intermediate biosynthesis. Proteins placed by automatic annotation (unreviewed entries).

Sub-pathway: 5-phospho-alpha-D-ribose 1-diphosphate from D-ribose 5-phosphate (route I)
Step 1 of 1: ribose-phosphate diphosphokinase (EC 2.7.6.1). Genes: prs (Sfum_1208, A0LHJ9), prs (Sfum_3652, A0LPH0)
  D-ribose 5-phosphate + ATP = 5-phospho-alpha-D-ribose 1-diphosphate + AMP + H(+) [RHEA:15609]
